Fatty acid biosynthesis in Salipaludibacillus neizhouensis

Class: Lipid metabolism. Proteins placed by automatic annotation (unreviewed entries).

Member: beta-ketoacyl-[acyl-carrier-protein] synthase III (EC 2.3.1.180); branched-chain beta-ketoacyl-[acyl-carrier-protein] synthase (EC 2.3.1.300). Genes: fabH (CR203_10385, A0A3A9K3U7)
  malonyl-[ACP] + acetyl-CoA + H(+) = 3-oxobutanoyl-[ACP] + CO2 + CoA [RHEA:12080]
  2-methylpropanoyl-CoA + malonyl-[ACP] + H(+) = 4-methyl-3-oxopentanoyl-[ACP] + CO2 + CoA [RHEA:42268]
  butanoyl-CoA + malonyl-[ACP] + H(+) = 3-oxohexanoyl-[ACP] + CO2 + CoA [RHEA:42248]
  3-methylbutanoyl-CoA + malonyl-[ACP] + H(+) = 5-methyl-3-oxohexanoyl-[ACP] + CO2 + CoA [RHEA:42272]
  hexanoyl-CoA + malonyl-[ACP] + H(+) = 3-oxooctanoyl-[ACP] + CO2 + CoA [RHEA:42256]
  propanoyl-CoA + malonyl-[ACP] + H(+) = 3-oxopentanoyl-[ACP] + CO2 + CoA [RHEA:42244]
  (2S)-2-methylbutanoyl-CoA + malonyl-[ACP] + H(+) = (4S)-4-methyl-3-oxohexanoyl-[ACP] + CO2 + CoA [RHEA:42276]
  pentanoyl-CoA + malonyl-[ACP] + H(+) = 3-oxoheptanoyl-[ACP] + CO2 + CoA [RHEA:42252]
  heptanoyl-CoA + malonyl-[ACP] + H(+) = 3-oxononanoyl-[ACP] + CO2 + CoA [RHEA:42260]
Member: 3-oxoacyl-[acyl-carrier-protein] reductase (EC 1.1.1.100). Genes: CR203_02670 (A0A3A9KEL0)
  a (3R)-hydroxyacyl-[ACP] + NADP(+) = a 3-oxoacyl-[ACP] + NADPH + H(+) [RHEA:17397]
Member: beta-ketoacyl-[acyl-carrier-protein] synthase I (EC 2.3.1.41); beta-ketoacyl-[acyl-carrier-protein] synthase II (EC 2.3.1.179). Genes: fabF (CR203_10380, A0A3A9KDL9), fabF (CR203_04485, A0A3A9KF47)
  a fatty acyl-[ACP] + malonyl-[ACP] + H(+) = a 3-oxoacyl-[ACP] + holo-[ACP] + CO2 [RHEA:22836]
  (9Z)-hexadecenoyl-[ACP] + malonyl-[ACP] + H(+) = 3-oxo-(11Z)-octadecenoyl-[ACP] + holo-[ACP] + CO2 [RHEA:55040]
Other members. Genes: accB (CR203_01610, A0A3A9KDE4), acpP (CR203_02675, A0A3A9KEH3)
